Organism: Agrococcus pavilionensis RW1. Proteins placed by automatic annotation (unreviewed entries).

Other members. Genes: L332_13935 (U1LSL8)

Pathway: protein glycosylation (protein modification) in Agrococcus pavilionensis RW1.
